Glycine, serine and threonine metabolism - Rahnella inusitata
KEGG pathway riu00260
Organism: Rahnella inusitata (Prokaryotes > Bacteria > Enterobacteria > Rahnella)
The steps and any description are KEGG's general ones. This genome's genes are matched to them by orthology.
Class: Metabolism > Amino acid metabolism

Serine is derived from 3-phospho-D-glycerate, an intermediate of glycolysis, and glycine is derived from serine. Threonine is an essential amino acid, which animals cannot synthesize. In bacteria and plants, threonine is derived from aspartate.

Threonine biosynthesis, aspartate => homoserine => threonine (module M00018, complete in this genome):
1. L-Aspartate => 4-Phospho-L-aspartate. ATP + L-Aspartate <=> ADP + 4-Phospho-L-aspartate (R00480, EC 2.7.2.4). Catalysed by aspartate kinase: lysC (I2123_00145); bifunctional aspartokinase / homoserine dehydrogenase 1: thrA (I2123_20545); bifunctional aspartokinase / homoserine dehydrogenase 2: I2123_01135.
2. 4-Phospho-L-aspartate => L-Aspartate 4-semialdehyde. L-Aspartate 4-semialdehyde + Orthophosphate + NADP+ <=> 4-Phospho-L-aspartate + NADPH + H+ (R02291, EC 1.2.1.11). Catalysed by aspartate-semialdehyde dehydrogenase: asd (I2123_03340).
3. L-Aspartate 4-semialdehyde <=> L-Homoserine. L-Homoserine + NAD+ <=> L-Aspartate 4-semialdehyde + NADH + H+ (R01773, EC 1.1.1.3). Catalysed by bifunctional aspartokinase / homoserine dehydrogenase 1: thrA; bifunctional aspartokinase / homoserine dehydrogenase 2: I2123_01135. Alternatively: L-Homoserine + NADP+ <=> L-Aspartate 4-semialdehyde + NADPH + H+ (R01775, EC 1.1.1.3). Catalysed by bifunctional aspartokinase / homoserine dehydrogenase 1: thrA; bifunctional aspartokinase / homoserine dehydrogenase 2: I2123_01135.
4. L-Homoserine => O-Phospho-L-homoserine. ATP + L-Homoserine <=> ADP + O-Phospho-L-homoserine (R01771, EC 2.7.1.39). Catalysed by homoserine kinase: thrB (I2123_20540).
5. O-Phospho-L-homoserine => L-Threonine. O-Phospho-L-homoserine + H2O <=> L-Threonine + Orthophosphate (R01466, EC 4.2.3.1). Catalysed by threonine synthase: thrC (I2123_20535).

Serine biosynthesis, glycerate-3P => serine (module M00020, complete in this genome):
1. 3-Phospho-D-glycerate <=> 3-Phosphonooxypyruvate. 3-Phospho-D-glycerate + NAD+ <=> 3-Phosphonooxypyruvate + NADH + H+ (R01513, EC 1.1.1.95). Catalysed by D-3-phosphoglycerate dehydrogenase / 2-oxoglutarate reductase: serA (I2123_19405).
2. 3-Phosphonooxypyruvate <=> O-Phospho-L-serine. O-Phospho-L-serine + 2-Oxoglutarate <=> 3-Phosphonooxypyruvate + L-Glutamate (R04173, EC 2.6.1.52). Catalysed by phosphoserine aminotransferase: serC (I2123_16500).
3. O-Phospho-L-serine => L-Serine. O-Phospho-L-serine + H2O <=> L-Serine + Orthophosphate (R00582, EC 3.1.3.3). Catalysed by phosphoserine phosphatase: serB (I2123_20640).

Betaine biosynthesis, choline => betaine (module M00555, complete in this genome):
1. Choline => Betaine aldehyde. Choline + Acceptor <=> Betaine aldehyde + Reduced acceptor (R01025, EC 1.1.99.1). Catalysed by choline dehydrogenase: betA (I2123_16935).
2. Betaine aldehyde => Betaine. Betaine aldehyde + NAD+ + H2O <=> Betaine + NADH + 2 H+ (R02565, EC 1.2.1.8). Catalysed by betaine-aldehyde dehydrogenase: betB (I2123_16940). Alternatively: Betaine aldehyde + NADP+ + H2O <=> Betaine + NADPH + 2 H+ (R02566, EC 1.2.1.8). Catalysed by betaine-aldehyde dehydrogenase: betB.

Glycine cleavage system (module M00621, complete in this genome):
1. Glycine + Lipoylprotein <=> [Protein]-S8-aminomethyldihydrolipoyllysine + CO2 (R03425, EC 1.4.4.2). Catalysed by glycine cleavage system P protein (glycine dehydrogenase): gcvP (I2123_19350).
2. [Protein]-S8-aminomethyldihydrolipoyllysine + Tetrahydrofolate <=> Dihydrolipoylprotein + 5,10-Methylenetetrahydrofolate + Ammonia (R04125, EC 2.1.2.10). Catalysed by glycine cleavage system T protein (aminomethyltransferase): gcvT (I2123_19360).
3. Dihydrolipoylprotein => Lipoylprotein. Dihydrolipoylprotein + NAD+ <=> Lipoylprotein + NADH + H+ (R03815, EC 1.8.1.4). Catalysed by dihydrolipoyl dehydrogenase: lpdA (I2123_20065).
4. From the substrate of step 2: Glycine + Tetrahydrofolate => Ammonia + 5,10-Methylenetetrahydrofolate. Glycine + Tetrahydrofolate + NAD+ <=> 5,10-Methylenetetrahydrofolate + Ammonia + CO2 + NADH + H+ (R01221, EC 1.4.1.27). Catalysed by glycine cleavage system P protein (glycine dehydrogenase): gcvP; dihydrolipoyl dehydrogenase: lpdA; glycine cleavage system T protein (aminomethyltransferase): gcvT; glycine cleavage system H protein: gcvH (I2123_19355).

Further reactions:
- L-Aspartate 4-semialdehyde => L-2,4-Diaminobutanoate. L-Glutamate + L-Aspartate 4-semialdehyde <=> 2-Oxoglutarate + L-2,4-Diaminobutanoate (R06977, EC 2.6.1.76). Catalysed by diaminobutyrate-2-oxoglutarate transaminase: I2123_22350.
- Glycine <=> L-Serine. 5,10-Methylenetetrahydrofolate + Glycine + H2O <=> Tetrahydrofolate + L-Serine (R00945, EC 2.1.2.1). Catalysed by glycine hydroxymethyltransferase: I2123_07100.
- L-Serine => Pyruvate. L-Serine <=> Pyruvate + Ammonia (R00220, EC 4.3.1.17, 4.3.1.19). Catalysed by L-serine dehydratase: I2123_09795, I2123_20800; threonine dehydratase: ilvA (I2123_00950).
- L-2,4-Diaminobutanoate => 1,3-Diaminopropane. L-2,4-Diaminobutanoate <=> 1,3-Diaminopropane + CO2 (R07650, EC 4.1.1.86). Catalysed by L-2,4-diaminobutyrate decarboxylase: I2123_11515, I2123_22355.
- L-Threonine <=> Glycine. L-Threonine <=> Glycine + Acetaldehyde (R00751, EC 4.1.2.48). Catalysed by threonine aldolase: ltaE (I2123_16660).
- Glycine <=> L-2-Amino-3-oxobutanoic acid. Acetyl-CoA + Glycine <=> CoA + L-2-Amino-3-oxobutanoic acid (R00371, EC 2.3.1.29). Catalysed by glycine C-acetyltransferase: I2123_01320.
- Glycine <=> L-Allothreonine. L-Allothreonine <=> Glycine + Acetaldehyde (R06171, EC 4.1.2.48). Catalysed by threonine aldolase: ltaE.
- L-Allothreonine => L-2-Amino-3-oxobutanoic acid. L-Allothreonine + NADP+ <=> L-2-Amino-3-oxobutanoic acid + NADPH + H+ (R10851, EC 1.1.1.381). Catalysed by 3-hydroxy acid dehydrogenase / malonic semialdehyde reductase: ydfG (I2123_12635).
- L-Threonine => 2-Oxobutanoate. L-Threonine <=> 2-Oxobutanoate + Ammonia (R00996, EC 4.3.1.19). Catalysed by threonine dehydratase: ilvA.
- L-Threonine => L-2-Amino-3-oxobutanoic acid. L-Threonine + NAD+ <=> L-2-Amino-3-oxobutanoic acid + NADH + H+ (R01465, EC 1.1.1.103). Catalysed by threonine 3-dehydrogenase: tdh (I2123_01315).
- L-Serine <=> D-Serine (R00589, EC 5.1.1.10). Catalysed by amino-acid racemase: I2123_07705.
- L-Serine => Phosphatidylserine. CDP-diacylglycerol + L-Serine <=> CMP + Phosphatidylserine (R01800, EC 2.7.8.8). Catalysed by CDP-diacylglycerol---serine O-phosphatidyltransferase: pssA (I2123_05705).
- L-Serine => L-Tryptophan. L-Serine + Indoleglycerol phosphate <=> L-Tryptophan + D-Glyceraldehyde 3-phosphate + H2O (R02722, EC 4.2.1.20). Catalysed by tryptophan synthase alpha chain: trpA (I2123_14590); tryptophan synthase beta chain: trpB (I2123_14585).
- D-Glycerate <=> Hydroxypyruvate. D-Glycerate + NAD+ <=> Hydroxypyruvate + NADH + H+ (R01388, EC 1.1.1.81). Catalysed by glyoxylate/hydroxypyruvate/2-ketogluconate reductase: ghrB (I2123_02095); glyoxylate/hydroxypyruvate reductase: ghrA (I2123_15885).
- D-Glycerate <=> Hydroxypyruvate. D-Glycerate + NADP+ <=> Hydroxypyruvate + NADPH + H+ (R01392, EC 1.1.1.79, 1.1.1.81). Catalysed by glyoxylate/hydroxypyruvate/2-ketogluconate reductase: ghrB; glyoxylate/hydroxypyruvate reductase: ghrA.
- D-Glycerate => 2-Phospho-D-glycerate. D-Glycerate + ATP <=> 2-Phospho-D-glycerate + ADP (R08572, EC 2.7.1.165). Catalysed by glycerate 2-kinase: I2123_05255.
- 2-Phospho-D-glycerate <=> 3-Phospho-D-glycerate (R01518, EC 5.4.2.11, 5.4.2.12). Catalysed by 2,3-bisphosphoglycerate-dependent phosphoglycerate mutase: gpmA (I2123_17270); 2,3-bisphosphoglycerate-independent phosphoglycerate mutase: gpmM (I2123_01290); 2,3-bisphosphoglycerate-dependent phosphoglycerate mutase: gpmB (I2123_20575).

Modules complete in this genome:
- Serine biosynthesis, glycerate-3P => serine (M00020)
- Threonine biosynthesis, aspartate => homoserine => threonine (M00018)
- Betaine biosynthesis, choline => betaine (M00555)
- Glycine cleavage system (M00621)
